PlantSEED subsystem: UDP-glucose and UDP-galactose biosynthesis

Organism: Capsella grandiflora. PlantSEED functional roles with their genes and reactions; genes were assigned by protein similarity to curated Arabidopsis enzymes.

Inorganic pyrophosphatase (EC 3.6.1.1)
  genes: Cagra.0050s0014.1, Cagra.1968s0050.1, Cagra.0612s0088.1, Cagra.23502s0004.1, Cagra.15722s0002.1, Cagra.0248s0132.1
  H2O + PPi => 2 Phosphate + H+
Pyrophosphate-energized proton pump (EC 3.6.1.1)
  genes: Cagra.1361s0036.1, Cagra.2238s0055.1, Cagra.1725s0096.1
  H2O + PPi => 2 Phosphate + H+
UTP--glucose-1-phosphate uridylyltransferase (EC 2.7.7.9)
  genes: Cagra.4849s0003.1, Cagra.2098s0061.1
  UTP + H+ + Glucose-1-phosphate <=> PPi + UDP-glucose
UDP-glucose 4-epimerase (EC 5.1.3.2)
  genes: Cagra.0568s0196.1, Cagra.9501s0004.1, Cagra.1226s0057.1, Cagra.1255s0005.1, Cagra.9568s0013.1
  UDP-glucose <=> UDP-galactose
Phosphoglucomutase (EC 5.4.2.2)
  genes: Cagra.0147s0073.1, Cagra.0605s0091.1, Cagra.0277s0025.1
  Glucose-1-phosphate <=> alpha-D-Glucose 6-phosphate
Sucrose synthase (EC 2.4.1.13)
  genes: Cagra.13232s0001.1, Cagra.6431s0002.1, Cagra.4894s0013.1, Cagra.3134s0017.1, Cagra.2328s0002.1, Cagra.0753s0010.1
  UDP-glucose + beta-D-Fructose <=> UDP + H+ + Sucrose

Class: Carbohydrates